# mRNA surveillance pathway - Pterocles gutturalis (yellow-throated sandgrouse)
KEGG pathway pguu03015
Organism: Pterocles gutturalis (yellow-throated sandgrouse) (Eukaryotes > Animals > Birds > other Neoaves)
The steps and any description are KEGG's general ones. This genome's genes are matched to them by orthology.
Class: Genetic Information Processing > Translation

Interactions and regulation (reference wiring, genes placed by orthology)
Key: -> activation, -| inhibition, => induced expression, =| repressed expression, --- binding, -+- dissociation, ..> indirect effect, -/- lost interaction, ... state change.
NCBP1 --- NCBP2; UPF1
NUDT21 --- CPSF6
the complex of FIP1L1/104465150 [FIP1L1] + CPSF3 + CPSF2 + CPSF4 --- the complex of WDR33 + WDR82 + PPP1CB/104462019 [PPP1C]/104471152 [PPP1C] + SSU72
DAZAP1/MSI1 --- PABPC1/PABPC4/104465765 [PABPC]
ETF1 --- the complex of UPF1 + UPF2 + UPF3A/UPF3B
the complex of UPF1 + UPF2 + UPF3A/UPF3B --- 104465169 [ERF3]
104465169 [ERF3] --- PABPC1/PABPC4/104465765 [PABPC]
SMG1 --- PPP2R2A group (PPP2R2A, PPP2R2D, PPP2R3C, PPP2R3A, PPP2R3B, PPP2R5C, PPP2R5A, PPP2R5E, PPP2R5D, 104460337 [PPP2C], 104464983 [PPP2C], 104469218 [PPP2R2]); SMG7
SMG1 -> UPF1 (phosphorylation, binding/association)
SMG7 --- SMG5; UPF1
SMG5 --- UPF1
PPP2R2A group --- SMG5; SMG6
SMG6 --- UPF1
HBS1L/104463693 [HBS1] --- PELO

Genes
NCBP1 (104467040): nuclear cap-binding protein subunit 1 [K12882]
NCBP2 (104462001): nuclear cap-binding protein subunit 2 [K12883]
UPF3A (104458619): regulator of nonsense transcripts 3A [K14328]
UPF3B (104462814): regulator of nonsense transcripts 3B [K14328]
104459781: protein mago nashi homolog [K12877]
CASC3 (104472291): LOW QUALITY PROTEIN: protein CASC3 [K14323]
EIF4A3 (104469547): eukaryotic initiation factor 4A-III [K13025; EC 5.6.2.7]
SAP18 (104467949): histone deacetylase complex subunit SAP18 [K14324]
PNN (104458542): pinin [K13114]
RNPS1 (104459767): RNA-binding protein with serine-rich domain 1 [K14325]
104458870: ATP-dependent RNA helicase DDX19A isoform X1 [K18655; EC 5.6.2.7]
GLE1 (104457536): nucleoporin GLE1 [K18723]
NXT2 (104460079): NTF2-related export protein 2 isoform X1 [K14285]
104467013: LOW QUALITY PROTEIN: serine/arginine repetitive matrix protein 1-like [K13171]
RNGTT (104466735): mRNA-capping enzyme [K13917; EC 2.7.7.50, 3.6.1.74]
RNMT (104459448): mRNA cap guanine-N7 methyltransferase isoform X1 [K00565; EC 2.1.1.56]
TARDBP (104459692): TAR DNA-binding protein 43 [K23600]
PABPN1L (104459883): embryonic polyadenylate-binding protein 2 [K14396]
NUDT21 (104459156): cleavage and polyadenylation specificity factor subunit 5 [K14397]
CPSF6 (104461651): cleavage and polyadenylation specificity factor subunit 6 [K14398]
104466234: poly(A) polymerase alpha [K14376; EC 2.7.7.19]
PAPOLG (104470734): poly(A) polymerase gamma [K14376; EC 2.7.7.19]
PCF11 (104465838): pre-mRNA cleavage complex 2 protein Pcf11 [K14400]
CPSF2 (104458006): cleavage and polyadenylation specificity factor subunit 2 [K14402]
CPSF3 (104470782): cleavage and polyadenylation specificity factor subunit 3 [K14403; EC 3.1.27.-]
CPSF4 (104462043): cleavage and polyadenylation specificity factor subunit 4 isoform X1 [K14404]
104465150: pre-mRNA 3'-end-processing factor FIP1-like [K14405]
FIP1L1 (104471533): pre-mRNA 3'-end-processing factor FIP1 [K14405]
WDR33 (104462997): pre-mRNA 3' end processing protein WDR33 isoform X1 [K15542]
WDR82 (104459102): WD repeat-containing protein 82 [K14962]
104462019: LOW QUALITY PROTEIN: serine/threonine-protein phosphatase PP1-gamma catalytic subunit-like [K06269; EC 3.1.3.16]
PPP1CB (104464085): serine/threonine-protein phosphatase PP1-beta catalytic subunit [K06269; EC 3.1.3.16]
104471152: serine/threonine-protein phosphatase PP1-alpha catalytic subunit [K06269; EC 3.1.3.16]
SSU72 (104459857): RNA polymerase II subunit A C-terminal domain phosphatase SSU72 [K15544; EC 3.1.3.16]
CSTF1 (104461674): cleavage stimulation factor subunit 1 [K14406]
CSTF2 (104463799): cleavage stimulation factor subunit 2 [K14407]
CSTF3 (104465753): cleavage stimulation factor subunit 3 [K14408]
DAZAP1 (104459276): DAZ-associated protein 1 [K14411]
MSI1 (104471854): RNA-binding protein Musashi homolog 1 [K14411]
PABPC1 (104458451): polyadenylate-binding protein 1 [K13126]
PABPC4 (104460921): polyadenylate-binding protein 4 [K13126]
104465765: embryonic polyadenylate-binding protein-like [K13126]
ETF1 (104463905): eukaryotic peptide chain release factor subunit 1 [K03265]
104465169: eukaryotic peptide chain release factor GTP-binding subunit ERF3A [K03267]
UPF1 (104466487): regulator of nonsense transcripts 1 [K14326; EC 5.6.2.5, 5.6.2.3]
UPF2 (104470725): regulator of nonsense transcripts 2 [K14327]
SMG1 (104457832): serine/threonine-protein kinase SMG1 [K08873; EC 2.7.11.1]
SMG7 (104458568): protein SMG7 isoform X1 [K14409]
SMG5 (104462493): protein SMG5 [K11125]
SMG6 (104463163): telomerase-binding protein EST1A [K11124; EC 3.1.-.-]
104460337: serine/threonine-protein phosphatase 2A catalytic subunit beta isoform-like [K04382; EC 3.1.3.16]
104464983: serine/threonine-protein phosphatase 2A catalytic subunit alpha isoform [K04382; EC 3.1.3.16]
PPP2R2A (104460116): serine/threonine-protein phosphatase 2A 55 kDa regulatory subunit B alpha isoform isoform X1 [K04354]
PPP2R2D (104464108): serine/threonine-protein phosphatase 2A 55 kDa regulatory subunit B delta isoform [K04354]
104469218: serine/threonine-protein phosphatase 2A 55 kDa regulatory subunit B gamma isoform [K04354]
PPP2R3C (104458384): serine/threonine-protein phosphatase 2A regulatory subunit B'' subunit gamma [K11583]
PPP2R3A (104459237): serine/threonine-protein phosphatase 2A regulatory subunit B'' subunit alpha isoform X1 [K11583]
PPP2R3B (104470664): serine/threonine-protein phosphatase 2A regulatory subunit B'' subunit beta [K11583]
PPP2R5C (104458658): serine/threonine-protein phosphatase 2A 56 kDa regulatory subunit gamma isoform [K11584]
PPP2R5A (104464445): serine/threonine-protein phosphatase 2A 56 kDa regulatory subunit alpha isoform [K11584]
PPP2R5E (104466958): serine/threonine-protein phosphatase 2A 56 kDa regulatory subunit epsilon isoform [K11584]
PPP2R5D (104469179): serine/threonine-protein phosphatase 2A 56 kDa regulatory subunit delta isoform [K11584]
104463693: uncharacterized protein LOC104463693 [K14416]
HBS1L (104468310): HBS1-like protein [K14416]
PELO (104460113): protein pelota homolog [K06965]
